Central Metabolism in Rhodoferax fermentans JCM 7819
Subsystem of EMBL GEMs Rhodoferax fermentans JCM 7819, a genome-scale metabolic model of Rhodoferax fermentans JCM 7819. It holds 4 reactions and 7 genes.
The model file names no subsystems; reactions are grouped by the subsystem or pathway that their identifiers have in BiGG, VMH, KEGG or MetaCyc, so a group may be only a fragment of its pathway.

1. Glycerol-3-phosphate dehydrogenase (FAD), EC 1.1.99.5
   Flavin adenine dinucleotide oxidized + Glycerol 3-phosphate => Dihydroxyacetone phosphate + Flavin adenine dinucleotide reduced  (cytosol)
   Genes: WP_078364236.1

2. Inositol 2-dehydrogenase, EC 1.1.1.18
   Myo-Inositol + Nicotinamide adenine dinucleotide => H+ + Nicotinamide adenine dinucleotide - reduced + 2-Inosose  (cytosol)
   Genes: WP_078364007.1 or WP_078365128.1

3. 3-oxoacid CoA-transferase (Succinyl-CoA: acetoacetate), EC 2.8.3.5
   Acetoacetate + Succinyl-CoA => Acetoacetyl-CoA + Succinate  (cytosol)
   Genes: WP_078363386.1 or WP_078365980.1 or (WP_078365980.1 and WP_078365981.1)

4. Pyruvate synthase
   Coenzyme A + Pyruvate + Ferredoxin (oxidized form 4:2) => Acetyl-CoA + CO2 + H+ + Ferredoxin (reduced form 4:2)  (cytosol)
   Genes: WP_078364504.1